Thymidylate biosynthesis in Pseudorhizobium banfieldiae NT-26

Genome GCF_000967425.1 (Alphaproteobacteria); 4 of 7 orthologous groups present.

- Dcd, dCTP deaminase (COG0717; EC 3.5.4.13): NT26_RS00425 (WP_052636739.1, 364 aa)
- Dut, dUTP pyrophosphatase (dUTPase) (COG0756; EC 3.6.1.23): NT26_RS20360 (WP_052641557.1, 154 aa)
- ThyA, Thymidylate synthase (COG0207; EC 2.1.1.45): NT26_RS10100 (WP_052638675.1, 264 aa)
- Tmk, Thymidylate kinase (COG0125; EC 2.7.4.9): NT26_RS05045 (WP_052637720.1, 334 aa), NT26_RS08560 (WP_052638382.1, 224 aa)
Not found in this genome: NrdD (COG1328), Dut2 (COG4508), ThyX (COG1351)
